Multi-process regulation > ROP-GTPase regulatory system > RopGEF guanine nucleotide exchange factor activities > exchange factor (PRONE)
Solanum lycopersicum, MapMan bin assignment (MapMan store resource 539)

Identifier: 27.5.3.1
Parent bin: Multi-process regulation > ROP-GTPase regulatory system > RopGEF guanine nucleotide exchange factor activities

Genes assigned to this bin (13):
- KPP (pollen-specific kinase partner protein)
- LOC101248400 (rop guanine nucleotide exchange factor 12)
- LOC101249771 (rop guanine nucleotide exchange factor 1)
- LOC101250066 (rop guanine nucleotide exchange factor 7)
- LOC101251652 (rop guanine nucleotide exchange factor 9)
- LOC101255922 (rop guanine nucleotide exchange factor 3)
- LOC101256509 (rop guanine nucleotide exchange factor 14)
- LOC101268788 (rop guanine nucleotide exchange factor 7-like)
- LOC101268846 (pollen-specific kinase partner protein-like protein)
- Solyc04g082110
- Solyc07g032730
- Solyc08g006550
- Solyc12g096220
